GMP biosynthesis in Marinilabilia salmonicolor

Class: Purine metabolism. Proteins placed by automatic annotation (unreviewed entries).

Sub-pathway: GMP from XMP (L-Gln route)
Step 1 of 1: GMP synthase (glutamine-hydrolyzing) (EC 6.3.5.2). Genes: guaA (DFO77_12820, A0A2T0XAP4)
  XMP + L-glutamine + ATP + H2O = GMP + L-glutamate + AMP + diphosphate + 2 H(+) [RHEA:11680]
